Biotin biosynthesis in Candidatus Uabimicrobium amorphum SRT547

Genome GCF_009002475.1 (Planctomycetota); 4 of 8 orthologous groups present.

- UbiE, Ubiquinone/menaquinone biosynthesis C-methylase UbiE/MenG (COG2226): UABAM_RS04945 (WP_151966892.1, 254 aa), UABAM_RS05260 (WP_173013144.1, 233 aa), UABAM_RS08855 (WP_151967640.1, 220 aa), UABAM_RS09765 (WP_151967816.1, 230 aa), UABAM_RS09795 (WP_151967822.1, 609 aa), UABAM_RS10080 (WP_151967877.1, 247 aa), UABAM_RS10320 (WP_151967922.1, 252 aa), UABAM_RS13570 (WP_151968544.1, 256 aa), UABAM_RS13670 (WP_151968564.1, 205 aa), UABAM_RS14025 (WP_151968633.1, 281 aa), UABAM_RS17050 (WP_151969216.1, 231 aa), UABAM_RS17075 (WP_173013374.1, 235 aa), UABAM_RS18970 (WP_173013419.1, 298 aa), UABAM_RS19145 (WP_151969610.1, 259 aa), UABAM_RS19240 (WP_151969628.1, 1260 aa), UABAM_RS21640 (WP_151970078.1, 249 aa), UABAM_RS23460 (WP_151970430.1, 197 aa), UABAM_RS26925 (WP_151971089.1, 215 aa), UABAM_RS27585 (WP_151971215.1, 336 aa), UABAM_RS27970 (WP_151971292.1, 220 aa), UABAM_RS28775 (WP_151971442.1, 201 aa), UABAM_RS30600 (WP_151971786.1, 238 aa)
- CypX, Cytochrome P450 (COG2124; EC 1.14.14.46): UABAM_RS02750 (WP_151966468.1, 409 aa), UABAM_RS06565 (WP_151967208.1, 405 aa), UABAM_RS14120 (WP_261344006.1, 93 aa), UABAM_RS14140 (WP_151968653.1, 443 aa), UABAM_RS17430 (WP_173013385.1, 441 aa), UABAM_RS18640 (WP_151969518.1, 441 aa), UABAM_RS19000 (WP_151969582.1, 442 aa), UABAM_RS24750 (WP_151970678.1, 586 aa), UABAM_RS28525 (WP_151971393.1, 441 aa), UABAM_RS30335 (WP_151971735.1, 454 aa)
- BioF, 7-keto-8-aminopelargonate synthetase (COG0156; EC 2.3.1.47): UABAM_RS03060 (WP_151966529.1, 2044 aa), UABAM_RS07195 (WP_151967320.1, 395 aa), UABAM_RS23535 (WP_173013528.1, 2523 aa)
- BirA2, Biotin-protein ligase (COG0340; EC 6.3.4.15): UABAM_RS30970 (WP_151971857.1, 244 aa)
Not found in this genome: BioW (COG1424), BioA (COG0161), BioD (COG0132), BioB (COG0502)
